MapMan bin: RNA biosynthesis > RNA polymerase II-dependent transcription > transcription initiation > TFIIf basal transcription factor heterodimer > subunit alpha
Species: Sorghum bicolor
Database: MapMan bin assignment (PLAZA 5.0)
Identifier: 15.3.3.4.1
Parent bin: RNA biosynthesis > RNA polymerase II-dependent transcription > transcription initiation > TFIIf basal transcription factor heterodimer

Genes assigned to this bin (1):
- LOC8054334 (transcription initiation factor IIF subunit alpha)
